Organism: Dictyostelium discoideum

Inferred computationally, by protein orthology, from the curated human pathway; names of forms and residue numbers follow that pathway's proteins.

Steps:

(1) DPP4 binds DPP4 inhibitors
Inputs: DPP4 inhibitors + DPP4(39-766) (DDB_G0281415)
Outputs: DPP4:DPP4 inhibitors
Compartment: extracellular region
Where:
  DPP4 inhibitors = any of sitagliptin, vildagliptin, saxagliptin, linagliptin, gemigliptin, anagliptin, teneligliptin, alogliptin, trelagliptin, omarigliptin, evogliptin, gosogliptin
  sitagliptin = sitagliptin [Guide to Pharmacology:6286]
  vildagliptin = vildagliptin [Guide to Pharmacology:6310]
  saxagliptin = saxagliptin [Guide to Pharmacology:6316]
  linagliptin = linagliptin [Guide to Pharmacology:6318]
  gemigliptin = Gemigliptin [PubChem Compound:11953153]
  anagliptin = anagliptin [Guide to Pharmacology:11582]
  teneligliptin = teneligliptin [Guide to Pharmacology:9906]
  alogliptin = alogliptin [Guide to Pharmacology:6319]
  trelagliptin = Trelagliptin [PubChem Compound:15983988]
  omarigliptin = omarigliptin [Guide to Pharmacology:8402]
  evogliptin = evogliptin [PubChem Compound:25022354]
  gosogliptin = gosogliptin [Guide to Pharmacology:7413]
  DPP4:DPP4 inhibitors = complex of DPP4 inhibitors, DPP4(39-766) (DDB_G0281415)
PMID: 16517403, 15126524, 30828317, 11978683, 8100523

Members (1): DDB_G0281415

These steps make up the pathway: Synthesis, secretion, and inactivation of Glucagon-like Peptide-1 (GLP-1)
Reactome R-DDI-381771; GO: glucagon processing (GO:0120116)

Parent pathway: Incretin synthesis, secretion, and inactivation

PMID: 17498508, 1499644, 19074620, 17263764, 17928588, 11564718